Organism: Lactuca sativa
Source: MapMan bin assignment (PLAZA 5.0)

Genes assigned to this bin (2):
- Lsat_1_v5_gn_2_114740
- Lsat_1_v5_gn_9_69261

MapMan bin: RNA biosynthesis > DNA-dependent RNA polymerase (Pol) complexes > Pol IV catalytic components > subunit 2
Identifier: 15.1.4.2
Parent bin: RNA biosynthesis > DNA-dependent RNA polymerase (Pol) complexes > Pol IV catalytic components
